L-arabinose degradation via L-ribulose in Kribbella shirazensis

Class: Carbohydrate degradation. Proteins placed by automatic annotation (unreviewed entries).

Sub-pathway: D-xylulose 5-phosphate from L-arabinose (bacterial route)
Step 1 of 3: L-arabinose isomerase (EC 5.3.1.4). Genes: araA (BJY22_007196, A0A7X5VHS5)
  beta-L-arabinopyranose = L-ribulose [RHEA:14821]
